Reactions with no subsystem in unclassified Lachnospiraceae (metagenomic species pangenome msp_0433) (part 2 of 3)
Subsystem of Gut microbiome atlas model msp_0433, a genome-scale metabolic model of unclassified Lachnospiraceae (metagenomic species pangenome msp_0433). It holds 535 reactions.

- H2O + 1,2-diisoheptadecanoyl-sn-glycerol 3-phosphate -> Phosphate + H+ + 1,2-Diisoheptadecanoyl-sn-glycerol in the cytosol. isoheptadecanoyl-phosphatidic acid phosphatase (EC 3.1.3.4), no gene assigned.
- ATP + 1,2-Diisoheptadecanoyl-sn-glycerol -> ADP + 1,2-diisoheptadecanoyl-sn-glycerol 3-phosphate in the cytosol. isoheptadecanoyl-Diacylglycerol kinase (EC 2.7.1.107), no gene assigned.
- Glycerol-3-phosphate + fa12coa -> CoA + 1-anteisoheptadecanoyl-sn-glycerol 3-phosphate in the cytosol. anteisoheptadecanoyl-glycerol-3-phosphate O-acyltransferase (EC 2.3.1.15), no gene assigned.
- fa12coa + 1-anteisoheptadecanoyl-sn-glycerol 3-phosphate -> CoA + 1,2-dianteisoheptadecanoyl-sn-glycerol 3-phosphate in the cytosol. anteisoheptadecanoyl-1-acylglycerol-3-phosphate O-acyltransferase (EC 2.3.1.51), no gene assigned.
- H2O + 1,2-dianteisoheptadecanoyl-sn-glycerol 3-phosphate -> Phosphate + H+ + 1,2-Dianteisoheptadecanoyl-sn-glycerol in the cytosol. anteisoheptadecanoyl-phosphatidic acid phosphatase (EC 3.1.3.4), no gene assigned.
- ATP + 1,2-Dianteisoheptadecanoyl-sn-glycerol -> ADP + 1,2-dianteisoheptadecanoyl-sn-glycerol 3-phosphate in the cytosol. anteisoheptadecanoyl-Diacylglycerol kinase (EC 2.7.1.107), no gene assigned.
- Glycerol-3-phosphate + fa1coa -> CoA + 1-isotetradecanoyl-sn-glycerol 3-phosphate in the cytosol. isotetradecanoyl-glycerol-3-phosphate O-acyltransferase (EC 2.3.1.15), no gene assigned.
- fa1coa + 1-isotetradecanoyl-sn-glycerol 3-phosphate -> CoA + 1,2-diisotetradecanoyl-sn-glycerol 3-phosphate in the cytosol. isotetradecanoyl-1-acylglycerol-3-phosphate O-acyltransferase (EC 2.3.1.51), no gene assigned.
- H2O + 1,2-diisotetradecanoyl-sn-glycerol 3-phosphate -> Phosphate + H+ + 1,2-Diisotetradecanoyl-sn-glycerol in the cytosol. isotetradecanoyl-phosphatidic acid phosphatase (EC 3.1.3.4), no gene assigned.
- ATP + 1,2-Diisotetradecanoyl-sn-glycerol -> ADP + 1,2-diisotetradecanoyl-sn-glycerol 3-phosphate in the cytosol. isotetradecanoyl-Diacylglycerol kinase (EC 2.7.1.107), no gene assigned.
- Glycerol-3-phosphate + fa3coa -> CoA + 1-isopentadecanoyl-sn-glycerol 3-phosphate in the cytosol. isopentadecanoyl-glycerol-3-phosphate O-acyltransferase (EC 2.3.1.15), no gene assigned.
- fa3coa + 1-isopentadecanoyl-sn-glycerol 3-phosphate -> CoA + 1,2-diisopentadecanoyl-sn-glycerol 3-phosphate in the cytosol. isopentadecanoyl-1-acylglycerol-3-phosphate O-acyltransferase (EC 2.3.1.51), no gene assigned.
- H2O + 1,2-diisopentadecanoyl-sn-glycerol 3-phosphate -> Phosphate + H+ + 1,2-Diisopentadecanoyl-sn-glycerol in the cytosol. isopentadecanoyl-phosphatidic acid phosphatase (EC 3.1.3.4), no gene assigned.
- ATP + 1,2-Diisopentadecanoyl-sn-glycerol -> ADP + 1,2-diisopentadecanoyl-sn-glycerol 3-phosphate in the cytosol. isopentadecanoyl-Diacylglycerol kinase (EC 2.7.1.107), no gene assigned.
- Glycerol-3-phosphate + fa4coa -> CoA + 1-anteisopentadecanoyl-sn-glycerol 3-phosphate in the cytosol. anteisopentadecanoyl-glycerol-3-phosphate O-acyltransferase (EC 2.3.1.15), no gene assigned.
- fa4coa + 1-anteisopentadecanoyl-sn-glycerol 3-phosphate -> CoA + 1,2-dianteisopentadecanoyl-sn-glycerol 3-phosphate in the cytosol. anteisopentadecanoyl-1-acylglycerol-3-phosphate O-acyltransferase (EC 2.3.1.51), no gene assigned.
- H2O + 1,2-dianteisopentadecanoyl-sn-glycerol 3-phosphate -> Phosphate + H+ + 1,2-Dianteisopentadecanoyl-sn-glycerol in the cytosol. anteisopentadecanoyl-phosphatidic acid phosphatase (EC 3.1.3.4), no gene assigned.
- ATP + 1,2-Dianteisopentadecanoyl-sn-glycerol -> ADP + 1,2-dianteisopentadecanoyl-sn-glycerol 3-phosphate in the cytosol. anteisopentadecanoyl-Diacylglycerol kinase (EC 2.7.1.107), no gene assigned.
- Glycerol-3-phosphate + fa6coa -> CoA + 1-isohexadecanoyl-sn-glycerol 3-phosphate in the cytosol. isohexadecanoyl-glycerol-3-phosphate O-acyltransferase (EC 2.3.1.15), no gene assigned.
- fa6coa + 1-isohexadecanoyl-sn-glycerol 3-phosphate -> CoA + 1,2-diisohexadecanoyl-sn-glycerol 3-phosphate in the cytosol. isohexadecanoyl-1-acylglycerol-3-phosphate O-acyltransferase (EC 2.3.1.51), no gene assigned.
- H2O + 1,2-diisohexadecanoyl-sn-glycerol 3-phosphate -> Phosphate + H+ + 1,2-Diisohexadecanoyl-sn-glycerol in the cytosol. isohexadecanoyl-phosphatidic acid phosphatase (EC 3.1.3.4), no gene assigned.
- ATP + 1,2-Diisohexadecanoyl-sn-glycerol -> ADP + 1,2-diisohexadecanoyl-sn-glycerol 3-phosphate in the cytosol. isohexadecanoyl-Diacylglycerol kinase (EC 2.7.1.107), no gene assigned.
- ATP + H+ + ocdca + 2-Acyl-sn-glycero-3-phosphoethanolamine (n-C18:0) -> PPi + AMP + phosphatidylethanolamine dioctadecanoyl in the cytosol. 2-acyl-glycerophospho-ethanolamine acyltransferase (n-C18:0) (EC 2.3.1.40), no gene assigned.
- ATP + H+ + ocdca + 2-Acyl-sn-glycero-3-phosphoglycerol octadecanoyl -> PPi + AMP + Phosphatidylglycerol dioctadecanoyl in the cytosol. 2-acyl-glycerophospho-glycerol acyltransferase (n-C18:0) (EC 2.3.1.40), no gene assigned.
- ATP + CoA + H+ + ocdca -> PPi + AMP + strcoa in the cytosol. fatty-acid-CoA ligase (octadecanoate transport via vectoral Co-A coupling) (EC 6.2.1.3), no gene assigned.
- strcoa + 1-octadecanoyl-sn-glycerol 3-phosphate -> CoA + 1,2-dioctadecanoyl-sn-glycerol 3-phosphate in the cytosol. stearoyl-1-acylglycerol-3-phosphate O-acyltransferase (EC 2.3.1.51), no gene assigned.
- ATP + H+ + hexadecenoate + 2-Acyl-sn-glycero-3-phosphoethanolamine hexadec-9-enoyl -> PPi + AMP + phosphatidylethanolamine dihexadec-9enoyl in the cytosol. 2-acyl-glycerophospho-ethanolamine acyltransferase (n-C16:1) (EC 2.3.1.40), no gene assigned.
- ATP + H+ + hexadecenoate + 2-Acyl-sn-glycero-3-phosphoglycerol hexadec-9-enoyl -> PPi + AMP + Phosphatidylglycerol dihexadec-9-enoyl in the cytosol. 2-acyl-glycerophospho-glycerol acyltransferase (n-C16:1) (EC 2.3.1.40), no gene assigned.
- ATP + CoA + H+ + hexadecenoate -> PPi + AMP + Hexadecenoyl-CoA in the cytosol. fatty-acid-CoA ligase (hexadecenoate transport via vectoral Co-A coupling) (EC 6.2.1.3), no gene assigned.
- ATP + H+ + Palmitate + 2-Acyl-sn-glycero-3-phosphoethanolamine (n-C16:0) -> PPi + AMP + phosphatidylethanolamine dihexadecanoyl in the cytosol. 2-acyl-glycerophospho-ethanolamine acyltransferase (n-C16:0) (EC 2.3.1.40), no gene assigned.
- ATP + H+ + Palmitate + 2-Acyl-sn-glycero-3-phosphoglycerol hexadecanoyl -> PPi + AMP + Phosphatidylglycerol dihexadecanoyl in the cytosol. 2-acyl-glycerophospho-glycerol acyltransferase (n-C16:0) (EC 2.3.1.40), no gene assigned.
- ATP + H+ + octadecenoate + 2-Acyl-sn-glycero-3-phosphoethanolamine octadec-11-enoyl -> PPi + AMP + phosphatidylethanolamine dioctadec-11-enoyl in the cytosol. 2-acyl-glycerophospho-ethanolamine acyltransferase (n-C18:1) (EC 2.3.1.40), no gene assigned.
- ATP + H+ + octadecenoate + 2-Acyl-sn-glycero-3-phosphoglycerol octadec-11-enoyl -> PPi + AMP + Phosphatidylglycerol dioctadec-11-enoyl in the cytosol. 2-acyl-glycerophospho-glycerol acyltransferase (n-C18:1) (EC 2.3.1.40), no gene assigned.
- ATP + CoA + H+ + octadecenoate -> PPi + AMP + Octadecenoyl-CoA in the cytosol. fatty-acid-CoA ligase (octadecenoate transport via vectoral Co-A coupling) (EC 6.2.1.3), no gene assigned.
- H2O + 1-tetradec-7-enoyl-sn-glycerol 3-phosphate -> H+ + Glycerol-3-phosphate + tetradecenoate in the cytosol. Lysophospholipase L1 (2-acylglycerophosphotidate, n-C14:1) (periplasm) (EC 3.1.1.5), no gene assigned.
- ATP + H+ + tetradecenoate + 2-Acyl-sn-glycero-3-phosphoethanolamine tetradec-7-enoyl -> PPi + AMP + phosphatidylethanolamine ditetradec-7-enoyl in the cytosol. 2-acyl-glycerophospho-ethanolamine acyltransferase (n-C14:1) (EC 2.3.1.40), no gene assigned.
- ATP + H+ + tetradecenoate + 2-Acyl-sn-glycero-3-phosphoglycerol tetradec-7-enoyl -> PPi + AMP + Phosphatidylglycerol ditetradec-7-enoyl in the cytosol. 2-acyl-glycerophospho-glycerol acyltransferase (n-C14:1) (EC 2.3.1.40), no gene assigned.
- ATP + CoA + H+ + tetradecenoate -> PPi + AMP + Tetradecenoyl-CoA in the cytosol. fatty-acid-CoA ligase (tetradecenoate transport via vectoral Co-A coupling) (EC 6.2.1.3), no gene assigned.
- H2O + 1,2-didodecanoyl-sn-glycerol 3-phosphate -> Phosphate + H+ + 1,2-Diacyl-sn-glycerol didodecanoyl in the cytosol. Phosphatidate phosphatase (n-C12:0) (EC 3.1.3.4), no gene assigned.
- ATP + 1,2-Diacyl-sn-glycerol didodecanoyl -> ADP + 1,2-didodecanoyl-sn-glycerol 3-phosphate in the cytosol. diacylglycerol kinase (n-C12:0) (EC 2.7.1.107), no gene assigned.
- H2O + 1,2-dioctadec-11-enoyl-sn-glycerol 3-phosphate -> Phosphate + H+ + 1,2-Diacyl-sn-glycerol dioctadec-11-enoyl in the cytosol. Phosphatidate phosphatase (n-C18:1) (EC 3.1.3.4), no gene assigned.
- ATP + 1,2-Diacyl-sn-glycerol dioctadec-11-enoyl -> ADP + 1,2-dioctadec-11-enoyl-sn-glycerol 3-phosphate in the cytosol. diacylglycerol kinase (n-C18:1) (EC 2.7.1.107), no gene assigned.
- H2O + 1,2-dihexadec-9-enoyl-sn-glycerol 3-phosphate -> Phosphate + H+ + 1,2-Diacyl-sn-glycerol dihexadec-9-enoyl in the cytosol. Phosphatidate phosphatase (n-C16:1) (EC 3.1.3.4), no gene assigned.
- ATP + 1,2-Diacyl-sn-glycerol dihexadec-9-enoyl -> ADP + 1,2-dihexadec-9-enoyl-sn-glycerol 3-phosphate in the cytosol. diacylglycerol kinase (n-C16:1) (EC 2.7.1.107), no gene assigned.
- H2O + 1,2-ditetradec-7-enoyl-sn-glycerol 3-phosphate -> Phosphate + H+ + 1,2-Diacyl-sn-glycerol ditetradec-7-enoyl in the cytosol. Phosphatidate phosphatase (n-C14:1) (EC 3.1.3.4), no gene assigned.
- ATP + 1,2-Diacyl-sn-glycerol ditetradec-7-enoyl -> ADP + 1,2-ditetradec-7-enoyl-sn-glycerol 3-phosphate in the cytosol. diacylglycerol kinase (n-C14:1) (EC 2.7.1.107), no gene assigned.
- H2O + 1-tetradecanoyl-sn-glycerol 3-phosphate -> H+ + Glycerol-3-phosphate + Myristic acid in the cytosol. Lysophospholipase L1 (2-acylglycerophosphotidate, n-C14:0) (periplasm) (EC 3.1.1.5), no gene assigned.
- ATP + H+ + Myristic acid + 2-Acyl-sn-glycero-3-phosphoethanolamine tetradecanoyl -> PPi + AMP + phosphatidylethanolamine ditetradecanoyl in the cytosol. 2-acyl-glycerophospho-ethanolamine acyltransferase (n-C14:0) (EC 2.3.1.40), no gene assigned.
- ATP + H+ + Myristic acid + 2-Acyl-sn-glycero-3-phosphoglycerol tetradecanoyl -> PPi + AMP + Phosphatidylglycerol ditetradecanoyl in the cytosol. 2-acyl-glycerophospho-glycerol acyltransferase (n-C14:0) (EC 2.3.1.40), no gene assigned.
- Myristoyl-CoA + 1-tetradecanoyl-sn-glycerol 3-phosphate -> CoA + 1,2-ditetradecanoyl-sn-glycerol 3-phosphate in the cytosol. myristoyl-1-acylglycerol-3-phosphate O-acyltransferase (EC 2.3.1.51), no gene assigned.
- H2O + 1,2-ditetradecanoyl-sn-glycerol 3-phosphate -> Phosphate + H+ + 1,2-Diacyl-sn-glycerol ditetradecanoyl in the cytosol. Phosphatidate phosphatase (n-C14:0) (EC 3.1.3.4), no gene assigned.
- ATP + 1,2-Diacyl-sn-glycerol ditetradecanoyl -> ADP + 1,2-ditetradecanoyl-sn-glycerol 3-phosphate in the cytosol. diacylglycerol kinase (n-C14:0) (EC 2.7.1.107), no gene assigned.
- H2O + 1-dodecanoyl-sn-glycerol 3-phosphate -> H+ + Glycerol-3-phosphate + ddca in the cytosol. Lysophospholipase L1 (2-acylglycerophosphotidate, n-C12:0) (periplasm) (EC 3.1.1.5), no gene assigned.
- ATP + H+ + ddca + 2-Acyl-sn-glycero-3-phosphoethanolamine dodecanoyl -> PPi + AMP + phosphatidylethanolamine didodecanoyl in the cytosol. 2-acyl-glycerophospho-ethanolamine acyltransferase (n-C12:0) (EC 2.3.1.40), no gene assigned.
- ATP + H+ + ddca + 2-Acyl-sn-glycero-3-phosphoglycerol dodecanoyl -> PPi + AMP + Phosphatidylglycerol didodecanoyl in the cytosol. 2-acyl-glycerophospho-glycerol acyltransferase (n-C12:0) (EC 2.3.1.40), no gene assigned.
- ATP + CoA + H+ + ddca -> PPi + AMP + Lauroyl-CoA in the cytosol. fatty-acid-CoA ligase (dodecanoate transport via vectoral Co-A coupling) (EC 6.2.1.3), no gene assigned.
- H2O + Glycerone-phosphate -> Phosphate + H+ + Glycerone in the cytosol. Glycerone phosphate phosphohydrolase (alkaline optimum) (EC 3.1.3.1), no gene assigned.
- 2 S + Dethiobiotin -> BIOT + H2S in the cytosol. Dethiobiotin:sulfur sulfurtransferase (EC 2.8.1.6), no gene assigned.
- ATP + H+ + BIOT + Apo-[acetyl-CoA carboxylase] -> PPi + AMP + Holo-[acetyl-CoA carboxylase] in the cytosol. Biotin:apo-[acetyl-CoA:carbondioxide ligase (ADP-forming)] ligase (EC 6.3.4.15), no gene assigned.
- Isobutyryl-CoA <-> Butyryl-CoA in the cytosol. 2-Methylpropanoyl-CoA CoA-carbonylmutase (EC 5.4.99.13), no gene assigned.
- H2O + sn-glycero-3-Phospho-1-inositol -> Glycerol-3-phosphate + L-Inositol in the cytosol. sn-Glycero-3-phospho-1-inositol glycerophosphohydrolase (EC 3.1.4.44, 3.1.4.46), no gene assigned.
- H2O + S-Ribosylhomocysteine -> D-Ribose + Homocysteine in the cytosol. S-(5-deoxy-D-ribos-5-yl)-L-homocysteine homocysteine-lyase (EC 4.4.1.21), no gene assigned.
- Citrate <-> Isocitrate in the cytosol. citrate hydro-lyase (EC 4.2.1.3), no gene assigned.
- ATP + CELB -> ADP + cellobiose 6-phoshate in the cytosol. ATP:cellobiose 6-phosphotransferase (EC 2.7.1.85), no gene assigned.
- H2O + cellobiose 6-phoshate -> D-Glucose + D-glucose-6-phosphate in the cytosol. 6-Phospho-beta-D-glucosyl-(1,4)-D-gluxose glucohydrolase (EC 3.2.1.86), no gene assigned.
- Maltose + Maltohexaose <-> D-Glucose + Maltoheptaose in the cytosol. Amylomaltase (maltohexaose) (EC 2.4.1.25), no gene assigned.
- ATP + D-Glucose -> ADP + beta-D-Glucose 6-phosphate in the cytosol. Glucokinase (EC 2.7.1.2), no gene assigned.
- H2O + alpha-Methyl-D-glucoside <-> D-Glucose + Methanol in the cytosol. beta-glucosidase (methyl-alpha-D-glucoside) (EC 3.2.1.21), no gene assigned.
- H2O + beta-Methylglucoside <-> D-Glucose + Methanol in the cytosol. beta-glucosidase (EC 3.2.1.21), no gene assigned.
- H2O + Protein glutamate methyl ester <-> H+ + Methanol + Protein glutamate in the cytosol. Protein-L-glutamate-O4-methyl-ester acylhydrolase (EC 3.1.1.61), no gene assigned.
- S-Adenosyl-L-methionine + Protein glutamate -> S-Adenosyl-homocysteine + Protein glutamate methyl ester in the cytosol. S-Adenosyl-L-methionine:protein-L-glutamate O-methyltransferase (EC 2.1.1.80), no gene assigned.
- CELB <-> D-Glucosyl-D-mannose in the cytosol. Cellobiose 2-epimerase (EC 5.1.3.11), no gene assigned.
- H2O + Lactose-6-phosphate -> Phosphate + H+ + LACT in the cytosol. Lactose 6-phosphate galactohydrolase (EC 3.2.1.23), no gene assigned.
- H2O + LACT -> D-Glucose + Galactose in the cytosol. Lactose galactohydrolase (EC 3.2.1.108, 3.2.1.23), no gene assigned.
- beta D-Galactose <-> Galactose in the cytosol. aldose-1-epimerase (EC 5.1.3.3), no gene assigned.
- NADH + H+ + 2-Butenoate -> NAD + Butyrate in the cytosol. butanoate:NAD+ delta2-oxidoreductase (EC 1.3.1.31), no gene assigned.
- H2O + Brachiose -> 2 D-Glucose in the cytosol. Isomaltose 6-alpha-D-glucanohydrolase (EC 3.2.1.10), no gene assigned.
- H2O + N-Acetyl-O-acetylneuraminate -> Acetate + H+ + Neu5Ac in the cytosol. N-Acyl-O-acetylneuraminate O-acetylesterase (EC 3.1.1.53), no gene assigned.
- Selenocysteine + O-Acetylhomoserine <-> Acetate + H+ + Selenocystathionine in the cytosol. O-Acetylhomoserine succinate-lyase (adding cysteine) (EC 2.5.1.48), no gene assigned.
- H2O + Selenocystathionine <-> NH3 + 2-Oxobutyrate + Selenocysteine in the cytosol. Selenocystathionine Lysteine-lyase (deaminating) (EC 4.4.1.1), no gene assigned.
- H2O + Pyrimidine 5'-nucleotide -> 3 H+ + ribose-5-phosphate + Pyrimidine in the cytosol. Pyrimidine-5'-nucleotide phosphoribo(deoxyribo)hydrolase (EC 3.2.2.10), no gene assigned.
- Phosphate + N-D-Ribosylpyrimidine <-> Pyrimidine + Ribose 1-phosphate in the cytosol. Pyrimidine-nucleoside:orthophosphate alpha-D-ribosyltransferase (EC 2.4.2.2), no gene assigned.
- Phosphate + H+ + Nebularine <-> Purine + Ribose 1-phosphate in the cytosol. Purine nucleoside:orthophosphate ribosyltransferase (EC 2.4.2.1), no gene assigned.
- ATP + Streptomycin -> PPi + 3''-Adenylylstreptomycin in the cytosol. ATP:streptomycin 3''-adenylyltransferase (EC 2.7.7.47), no gene assigned.
- NADPH + H+ + 5-Dehydroshikimate -> NADP + Shikimate in the cytosol. Shikimate:NADP+ 5-oxidoreductase (EC 1.1.1.25), no gene assigned.
- Succinate + Cystathionine <-> L-Cysteine + O-Succinyl-L-homoserine in the cytosol. O-Succinyl-L-homoserine succinate-lyase (adding cysteine) (EC 2.5.1.48, 4.2.99.9), no gene assigned.
- H2O + 3-Lysolecithin -> Carboxylic acid + H+ + Glycerophosphocholine in the cytosol. 2-Acyl-sn-glycero-3-phosphocholine acylhydrolase (EC 3.1.1.5), no gene assigned.
- H2O + Oleate -> (R)-10-Hydroxystearate in the cytosol. (R)-10-Hydroxystearate 10-hydro-lyase (EC 4.2.1.53), no gene assigned.
- H2O + D-O-Phosphoserine -> Phosphate + H+ + D-Serine in the cytosol. D-O-Phosphoserine phosphohydrolase (EC 3.1.3.3), no gene assigned.
- H2O + NAD + 2-Propyn-1-al -> NADH + 2 H+ + Propynoate in the cytosol. 2-Propyn-1-al:NAD+ oxidoreductase (EC 1.2.1.3), no gene assigned.
- dTDPglucose <-> dTDP-galactose in the cytosol. dTDPglucose 4-epimerase (EC 5.1.3.2), no gene assigned.
- 2-Oxo-3-hydroxyisovalerate -> ALCTT in the cytosol. 2-Acetolactate methylmutase (EC 5.4.99.3, 1.1.1.86), no gene assigned.
- H2O + 3'-Ribonucleotide -> Phosphate + H+ + Ribonucleoside in the cytosol. 3'-Ribonucleotide phosphohydrolase (EC 3.1.3.6), no gene assigned.
- (2R,3S)-2,3-Dimethylmalate <-> H2O + Dimethylmaleic acid in the cytosol. (2R,3S)-2,3-dimethylmalate hydro-lyase (dimethylmaleate-forming) (EC 4.2.1.85), no gene assigned.
- H2O + 3-Hydroxyisobutyryl-CoA -> CoA + H+ + 3-Hydroxyisobutyrate in the cytosol. 3-Hydroxy-2-methylpropanoyl-CoA hydrolase (EC 3.1.2.4), no gene assigned.
- H2O + 2',3'-Cyclic nucleotide -> Nucleoside 3'-phosphate in the cytosol. Nucleoside-2',3'-cyclic-phosphate 3'-nucleotidohydrolase (EC 3.1.4.16), no gene assigned.
- H2O + Galactosylglycerol -> Glycerol + Galactose in the cytosol. Galactosylglycerol galactohydrolase (EC 3.2.1.23), no gene assigned.
- NAD + (S,S)-2,3-Butanediol <-> NADH + H+ + (S)-Acetoin in the cytosol. (S,S)-Butane-2,3-diol:NAD+ oxidoreductase (EC 1.1.1.76), no gene assigned.
- H2O + Digalactosylceramide -> Galactose + Cerebroside in the cytosol. Digalactosylceramide galactohydrolase (EC 3.2.1.22), no gene assigned.
- H2O + N-Acetylmuramoyl-Ala <-> L-Alanine + N-Acetyl-D-muramoate in the cytosol. N-Acetylmuramoyl-Ala amidohydrolase (EC 3.5.1.28), no gene assigned.
- L-Alanine + GSH <-> Cys-Gly + 5-L-Glutamyl-L-alanine in the cytosol. g-glutamyltransferase (EC 2.3.2.2), no gene assigned.
- H2O + N-Acetylmuramoyl-Ala <-> L-Alanine + N-Acetylmuramate in the cytosol. N-Acetylmuramoyl-Ala amidohydrolase (EC 3.5.1.28), no gene assigned.
- Succinylbenzoyl-CoA -> CoA + 1-4-Dihydroxy-2-naphthoate in the cytosol. O-Succinylbenzoyl-CoA 1,4-dihydroxy-2-naphthoate-lyase (EC 4.1.3.36), no gene assigned.
- H2O + Globoside -> N-Acetyl-D-chondrosamine + Trihexosylceramide in the cytosol. Trihexosylceramide N-acetylhexosaminohydrolase (EC 3.2.1.52), no gene assigned.
- 3-Phospho-D-erythronate <-> H2O + Phosphoenol-4-deoxy-3-tetrulosonate in the cytosol. 3-Phospho-D-erythronate hydro-lyase (EC 4.2.1.11), no gene assigned.
- NADP + Phosphate + L-Glutamate1-semialdehyde <-> NADPH + L-Glutamyl 1-phosphate in the cytosol. (S)-4-Amino-5-oxopentanoate:NADP+ 5-oxidoreductase (EC 1.2.1.41), no gene assigned.
- H2O + Glycoprotein N-acetyl-D-glucosaminyl-phospho-D-mannose -> N-Acetyl-D-glucosamine + Glycoprotein phospho-D-mannose in the cytosol. Glycoprotein-N-acetyl-D-glucosaminyl-phospho-D-mannose (EC 3.1.4.45), no gene assigned.
- Phosphate + H+ + Lacto-N-biose <-> N-Acetyl-D-glucosamine + D-Galactose 1-phosphate in the cytosol. beta-D-Galactopyranosyl-(13)-N-acetyl-D-hexosamine:phosphate (EC 2.4.1.211), no gene assigned.
- H2O + Glycodeoxycholate <-> Glycine + Deoxycholate in the cytosol. Glycodeoxycholate amidohydrolase (EC 3.5.1.24), no gene assigned.
- Glycine + H+ + Lipoamide <-> CO2 + S-aminomethyldihydrolipoamide in the cytosol. glycine-cleavage complex (lipoamide), mitochondrial (EC 1.4.4.2), no gene assigned.
- H2O + Taurodeoxycholate <-> Taurine + Deoxycholate in the cytosol. Taurodeoxycholate amidohydrolase (EC 3.5.1.24), no gene assigned.
- H2O + 1-Alkenylglycerophosphocholine -> H+ + Glycerophosphocholine + Alkenate in the cytosol. 1-(1-Alkenyl)-sn-glycero-3-phosphocholine acylhydrolase (EC 3.1.1.5), no gene assigned.
- H2O + ATP + Selenomethionine <-> Phosphate + PPi + Se-Adenosylselenomethionine in the cytosol. ATP:L-methione S-adenosyltransferase (EC 2.5.1.6), no gene assigned.
- NADPH + H+ + GDP-4-oxo-L-rhamnose -> NADP + GDP-L-rhamnose in the cytosol. dTDP-6-deoxy-L-mannose:NADP+ 4-oxidoreductase (EC 1.1.1.133), no gene assigned.
- NAD + 5beta-Cholestane-3alpha,7alpha,26-triol <-> NADH + H+ + 3alpha,7alpha-Dihydroxy-5beta-cholestan-26-al in the cytosol. rxn03282 (EC 1.1.1.1), no gene assigned.
- H2O + NAD + 3alpha,7alpha-Dihydroxy-5beta-cholestan-26-al -> NADH + 2 H+ + 3alpha,7alpha-Dihydroxy-5beta-cholestanate in the cytosol. 3alpha,7alpha-Dihydroxy-5beta-cholestan-26-al:NAD+ oxidoreductase (EC 1.2.1.3), no gene assigned.
- 2 H2O + 4 H+ + Bilirubin-bisglucuronoside -> 2 Glucuronate + D-Urobilinogen in the cytosol. Bilirubin beta-diglucuronide glucuronosohydrolase (EC 3.2.1.31), no gene assigned.
- 2 H2O + 6 H+ + Bilirubin-bisglucuronoside + Donor <-> 2 Glucuronate + D-Urobilinogen + Oxidized donor in the cytosol. Bilirubin beta-diglucuronide glucuronosohydrolase (EC 1.-.-.-, 3.2.1.31), no gene assigned.
- ATP + NH3 + Undecaprenyl-diphospho-N-acetylmuramoyl--N-acetylglucosamine-L-ala-D-glu-meso-2-6-diaminopimeloyl-D-ala-D-ala -> ADP + Phosphate + H+ + Undecaprenyl-diphospho-N-acetylmuramoyl-(N-acetylglucosamine)-L-alanyl-D-glutaminyl-meso-2,6-diaminopimeloyl-D-alanyl-D-alanine in the cytosol. Undecaprenyl-diphospho-N-acetylmuramoyl-(N-acetylglucosamine)- (EC 6.3.1.2), no gene assigned.
- H2O + GA1 -> Galactose + GA2 in the cytosol. Gal-beta1->3GalNAc-beta1->4Gal-beta1->4Glc-beta1->1'Cer (EC 3.2.1.23), no gene assigned.
- H2O + GA2 -> N-Acetyl-D-chondrosamine + LacCer in the cytosol. beta-D-Galactosyl-1,4-beta-D-glucosylceramide (EC 3.2.1.52), no gene assigned.
- H2O + GQ1 -> Neu5Ac + GT1b in the cytosol. Acylneuraminyl hydrolase (EC 3.2.1.18), no gene assigned.
- H2O + GT1b -> Neu5Ac + GD1b in the cytosol. rxn03467 (EC 3.2.1.18), no gene assigned.
- trans-3-Chloro-2-propene-1-ol -> 2 H+ + 3-Chloroallyl aldehyde in the cytosol. rxn03548 (EC 1.1.1.1), no gene assigned.
- H2O + 3-Chloroallyl aldehyde -> 3 H+ + cis-3-Chloroacrylic acid in the cytosol. ADPglucose:sn-glycerol-3-phosphate 2-beta-D-glucosyltransferase (EC 1.2.1.3), no gene assigned.
- cis-3-Chloro-2-propene-1-ol -> 2 H+ + 3-Chloroallyl aldehyde in the cytosol. rxn03549 (EC 1.1.1.1), no gene assigned.
- Isopentenyldiphosphate + all-trans-Hexaprenyl diphosphate -> PPi + all-trans-Heptaprenyl diphosphate in the cytosol. trans-hexaprenyltranstransferase (EC 2.5.1.30), no gene assigned.
- Isopentenyldiphosphate + all-trans-Heptaprenyl diphosphate -> PPi + Farnesylfarnesylgeraniol in the cytosol. rxn12008 (EC 2.5.1.-), no gene assigned.
- Isopentenyldiphosphate + Farnesylfarnesylgeraniol -> PPi + Solanesyl diphosphate in the cytosol. (E)-octaprenyl-diphosphate:isopentenyl-diphosphate (EC 2.5.1.11), no gene assigned.
- Isopentenyldiphosphate + Solanesyl diphosphate -> PPi + all trans Decaprenyl diphosphate in the cytosol. (E)-nonaprenyl-diphosphate:isopentenyl-diphosphatenonaprenyltranstransferase (EC 2.5.1.-), no gene assigned.
- Isopentenyldiphosphate + all trans Decaprenyl diphosphate -> PPi + Bactoprenyl diphosphate in the cytosol. di-trans,poly-cis-decaprenyl-diphosphate:isopentenyl-diphosphate (EC 2.5.1.31), no gene assigned.
- Undecaprenyl-diphospho-N-acetylmuramoyl--N-acetylglucosamine-L-ala-D-glu-meso-2-6-diaminopimeloyl-D-ala-D-ala + two linked disacharide pentapeptide murein units (uncrosslinked, middle of chain) <-> Bactoprenyl diphosphate + three linked disacharide pentapeptide murein units (uncrosslinked, middle of chain) in the cytosol. murein polymerizing transglycosylase 2 (three linked units), no gene assigned.
- three linked disacharide pentapeptide murein units (uncrosslinked, middle of chain) <-> 2 D-Alanine + three disacharide linked murein units (pentapeptide crosslinked tetrapeptide (A2pm->D-ala) tetrapeptide corsslinked tetrapeptide (A2pm->D-ala)) (middle of chain) in the cytosol. murein crosslinking transpeptidase 1A:(A2pm->D-ala) (periplasm), no gene assigned.
- H2O + O2 + D-Alanine -> NH3 + Pyruvate + H2O2 in the cytosol. D-alanine:oxygen oxidoreductase (deaminating) (EC 1.4.3.3, 1.4.3.19), no gene assigned.
- H2O + two disacharide linked murein units, pentapeptide crosslinked tetrapeptide (A2pm->D-ala) (middle of chain) <-> D-Alanine + two disacharide linked murein units, tetrapeptide corsslinked tetrapeptide (A2pm->D-ala) (middle of chain) in the cytosol. murein D,D-carboxypeptidase (murein5px4p) (periplasm) (EC 3.4.16.4), no gene assigned.
- H2O + three disacharide linked murein units (pentapeptide crosslinked tetrapeptide (A2pm->D-ala) tetrapeptide corsslinked tetrapeptide (A2pm->D-ala)) (middle of chain) <-> D-Alanine + three disacharide linked murein units (tetrapeptide crosslinked tetrapeptide (A2pm->D-ala) & tetrapeptide corsslinked tetrapeptide (A2pm->D-ala)) (middle of chain) in the cytosol. murein D,D-carboxypeptidase (murein5px4px4p) (periplasm) (EC 3.4.16.4), no gene assigned.
- H2O + two linked disacharide pentapeptide murein units (uncrosslinked, middle of chain) <-> D-Alanine + two linked disacharide pentapeptide and tetrapeptide murein units (uncrosslinked, middle of chain) in the cytosol. murein D,D-carboxypeptidase (murein5p5p) (periplasm) (EC 3.4.16.4), no gene assigned.
- H2O + two linked disacharide pentapeptide and tetrapeptide murein units (uncrosslinked, middle of chain) <-> D-Alanine + two linked disacharide tetrapeptide murein units (uncrosslinked, middle of chain) in the cytosol. murein D,D-carboxypeptidase (murein5p4p) (periplasm) (EC 3.4.16.4), no gene assigned.
- H2O + two linked disacharide pentapeptide and tripeptide murein units (uncrosslinked, middle of chain) <-> D-Alanine + two linked disacharide tetrapeptide and tripeptide murein units (uncrosslinked, middle of chain) in the cytosol. murein D,D-carboxypeptidase (murein5p3p) (periplasm) (EC 3.4.16.4), no gene assigned.
- H2O + two linked disacharide tetrapeptide murein units (uncrosslinked, middle of chain) <-> D-Alanine + two linked disacharide tetrapeptide and tripeptide murein units (uncrosslinked, middle of chain) in the cytosol. murein L,D-carboxypeptidase (murein4p4p) (periplasm) (EC 3.4.17.13), no gene assigned.
- H2O + two linked disacharide tetrapeptide and tripeptide murein units (uncrosslinked, middle of chain) <-> D-Alanine + two linked disacharide tripeptide murein units (uncrosslinked, middle of chain) in the cytosol. murein L,D-carboxypeptidase (murein4p3p) (periplasm) (EC 3.4.17.13), no gene assigned.
- 45 ATP + 45 D-Alanine + Prenol-45n teichoic acid -> 45 PPi + 45 AMP + Prenol-45n teichoic acid-alanine substituted in the cytosol. D-alanine-poly(phosphoribitol) ligase (EC 6.1.1.13), no gene assigned.
- Prenol-45n teichoic acid-alanine substituted + Peptidoglycan polymer (n-1 subunits) -> Undecaprenylphosphate + glycerol teichoic acid (n=45), linked, D-ala substituted in the cytosol. Teichoic acid (D-alanine substituted) export (EC 3.6.3.40), no gene assigned.
- H2O + two disacharide linked murein units, pentapeptide crosslinked tetrapeptide (A2pm->D-ala) (middle of chain) <-> two linked disacharide pentapeptide and tetrapeptide murein units (uncrosslinked, middle of chain) in the cytosol. murein D,D-endopeptidase (murein5px4p) (periplasm), no gene assigned.
- NADPH + H+ + Dehydroferreirin <-> NADP + Ferreirin in the cytosol. ferreirin:NADP+ oxidoreductase (EC 1.3.1.45), no gene assigned.
- NADPH + H+ + GDP-4-keto-6-L-deoxygalactose -> NADP + GDP-L-fucose in the cytosol. rxn04866 (EC 1.1.1.271), no gene assigned.
- GDP-L-fucose + beta-D-Galactosyl-R <-> GDP + alpha-L-Fucosyl-1,2-beta-D-galactosyl-R in the cytosol. GDP-L-fucose:beta-D-galactosyl-R 2-fucosyltransferase (EC 2.4.1.69), no gene assigned.
- NADH + H+ + L-Sorbose -> NAD + L-Iditol in the cytosol. L-iditol:NAD+ 2-oxidoreductase (EC 1.1.1.14), no gene assigned.
- H2O + 5'-Ribonucleotide -> Phosphate + H+ + Ribonucleoside in the cytosol. 5'-ribonucleotide phosphohydrolase (EC 3.1.3.5), no gene assigned.
- NADPH + H+ + L-Sorbose -> NADP + Sorbitol in the cytosol. D-glucitol:NADP+ oxidoreductase (EC 1.1.1.289), no gene assigned.
- ATP + CoA + H+ + fa1 -> PPi + AMP + fa1coa in the cytosol. FACOAL140(ISO) (EC 6.2.1.3), no gene assigned.
- ATP + CoA + H+ + fa4 -> PPi + AMP + fa4coa in the cytosol. FACOAL150(anteiso) (EC 6.2.1.3), no gene assigned.
- ATP + CoA + H+ + fa3 -> PPi + AMP + fa3coa in the cytosol. FACOAL150(ISO) (EC 6.2.1.3), no gene assigned.
- ATP + CoA + H+ + fa6 -> PPi + AMP + fa6coa in the cytosol. FACOAL160(ISO) (EC 6.2.1.3), no gene assigned.
- ATP + CoA + H+ + fa12 -> PPi + AMP + fa12coa in the cytosol. FACOAL170(anteiso) (EC 6.2.1.3), no gene assigned.
- ATP + CoA + H+ + fa11 -> PPi + AMP + fa11coa in the cytosol. FACOAL170(ISO) (EC 6.2.1.3), no gene assigned.
- H2O + Dinucleotide -> 2 Mononucleotide in the cytosol. Dinucleotide nucleotidohydrolase (EC 3.6.1.9), no gene assigned.
- H2O + Acyl-CoA -> CoA + Carboxylic acid + H+ in the cytosol. Acyl-CoA hydrolase (EC 3.1.2.18, 3.1.2.19, 3.1.2.20), no gene assigned.
- H2O + NAD + RCHO -> NADH + Carboxylic acid + 2 H+ in the cytosol. Aldehyde:NAD+ oxidoreductase (EC 1.2.1.3), no gene assigned.
- H2O + 3-Acylpyruvate -> Pyruvate + Carboxylic acid + H+ in the cytosol. 3-Acylpyruvate acylhydrolase (EC 3.7.1.5), no gene assigned.
- NADH + H+ + Ketone -> NAD + Secondary alcohol in the cytosol. Secondary_alcohol:NAD+ oxidoreductase (EC 1.1.1.1), no gene assigned.
- H2O + Phosphate monoester -> Phosphate + Alcohol + H+ in the cytosol. Orthophosphoric-monoester phosphohydrolase (alkaline optimum) (EC 3.1.3.1, 3.1.3.2), no gene assigned.
- 2 S-Adenosyl-L-methionine + S + Dethiobiotin -> 2 L-Methionine + BIOT + 2 5'-Deoxyadenosine in the cytosol. Dethiobiotin:sulfur sulfurtransferase (EC 2.8.1.6), no gene assigned.
- S-Adenosyl-L-methionine + Dihydroflavodoxin + [Formate C-acetyltransferase]-glycine <-> L-Methionine + 5'-Deoxyadenosine + Flavodoxin semiquinone + [Formate C-acetyltransferase]-glycin-2-yl radical in the cytosol. Formate acetyltransferase-glycine (EC 1.97.1.4), no gene assigned.
- H2O + L-Methionine + trdox <-> trdrd + L-Methionine (S)-S-oxide in the cytosol. L-methionine:thioredoxin-disulfide S-oxidoreductase (EC 1.8.4.11, 1.8.4.13), no gene assigned.
- APS + trdrd -> AMP + Sulfite + trdox in the cytosol. APSPTi (EC 1.8.4.10), no gene assigned.
- H2O + trdox + Peptide-L-methionine <-> trdrd + Peptide-L-methionine (S)-S-oxide in the cytosol. peptide-L-methionine:thioredoxin-disulfide S-oxidoreductase (EC 1.8.4.11), no gene assigned.
- H2S2O3 + O-Acetyl-L-serine + trdrd -> Acetate + Sulfite + L-Cysteine + trdox in the cytosol. cysteine synthase (Thiosulfate) (EC 4.2.99.8, 2.5.1.47, 2.5.1.49), no gene assigned.
- H2O + L-Methionine + trdox <-> trdrd + L-Methionine (R)-S-oxide in the cytosol. L-methionine:thioredoxin-disulfide S-oxidoreductase [L-methionine (EC 1.8.4.14), no gene assigned.
- trdrd + Ribonucleoside diphosphate -> H2O + 2'-Deoxyribonucleoside diphosphate + trdox in the cytosol. 2'-Deoxyribonucleoside diphosphate:oxidized-thioredoxin (EC 1.17.4.1), no gene assigned.
- Ribonucleoside triphosphate + trdrd -> H2O + 2'-Deoxyribonucleoside triphosphate + trdox in the cytosol. 2'-Deoxyribonucleoside triphosphate:oxydized-thioredoxin (EC 1.17.4.2), no gene assigned.
- 2 NADH + H+ + L-Histidine -> H2O + 2 NAD + L-Histidinal in the cytosol. L-Histidinal:NAD+ oxidoreductase (EC 1.1.1.23), no gene assigned.
- 2 H2O + Lecithin -> 2 Carboxylic acid + 2 H+ + Glycerophosphocholine in the cytosol. 2-Lysophosphatidylcholine acylhydrolase (EC 3.1.1.5), no gene assigned.
- H2O + O2 + H+ + D-Amino acid -> NH3 + H2O2 + 2-Oxo acid in the cytosol. D-Amino-acid:oxygen oxidoreductase (deaminating) (EC 1.4.3.3), no gene assigned.
- NADH + NH3 + 2-Oxo acid -> H2O + NAD + alpha-Amino acid in the cytosol. rxn05778 (EC 1.4.1.1, 1.4.1.2, 1.4.1.3, 1.4.1.4, 1.4.1.5, 1.4.1.7, 1.4.1.8, 1.4.1.9, 1.4.1.10, 1.4.1.12, 1.4.1.15, 1.4.1.19, 1.4.1.20), no gene assigned.
- H2O + O2 + H+ + alpha-Amino acid -> NH3 + H2O2 + 2-Oxo acid in the cytosol. rxn07053 (EC 1.4.3.1, 1.4.3.2, 1.4.3.3, 1.4.3.7, 1.4.3.11), no gene assigned.
- NADPH + NH3 + 2-Oxo acid -> H2O + NADP + alpha-Amino acid in the cytosol. rxn05779 (EC 1.4.1.1, 1.4.1.2, 1.4.1.3, 1.4.1.4, 1.4.1.5, 1.4.1.7, 1.4.1.8, 1.4.1.9, 1.4.1.10, 1.4.1.12, 1.4.1.15, 1.4.1.19, 1.4.1.20), no gene assigned.
- H2O + Triglyceride -> Carboxylic acid + H+ + 1,2-Diacyl-sn-glycerol in the cytosol. triacylglycerol acylhydrolase (EC 3.1.1.3, 3.1.1.34, 3.1.1.79), no gene assigned.
- H2O + 1,2-Diacyl-sn-glycerol -> Carboxylic acid + H+ + 2-Glyceride in the cytosol. 1,2-Diacyl-sn-glycerol acylhydrolase (EC 3.1.1.3), no gene assigned.
- NADH + H+ + trans-2,3-Dehydroacyl-[acyl-carrier protein] -> NAD + Acyl-[acyl-carrier protein] in the cytosol. acyl-[acyl-carrier-protein]:NAD+ oxidoreductase (EC 1.3.1.9), no gene assigned.
- NADPH + H+ + trans-2,3-Dehydroacyl-[acyl-carrier protein] -> NADP + Acyl-[acyl-carrier protein] in the cytosol. Acyl-[acyl-carrier protein]:NADP+ oxidoreductase (A-specific) (EC 1.3.1.10, 1.3.1.39), no gene assigned.
- NADH + H+ + Q -> NAD + QH2 in the cytosol. NADH:ubiquinone oxidoreductase (EC 1.6.5.3), no gene assigned.
- H2O + Protein glutamine -> NH3 + Protein glutamate in the cytosol. Protein glutamine amidohydrolase (EC 3.5.1.44), no gene assigned.
- ADP + H+ + Protein N-pros-phosphohistidine -> ATP + Protein histidine in the cytosol. ATP:protein-L-histidine N(pi)-phosphotransferase (EC 2.7.13.1), no gene assigned.